EMBL GEMs Erythrobacter nanhaisediminis CGMCC 1 7715: Amino acids and related molecules
Organism: Erythrobacter nanhaisediminis CGMCC 1 7715
12 reactions and 9 genes.
The model file names no subsystems; reactions are grouped by the subsystem or pathway that their identifiers have in BiGG, VMH, KEGG or MetaCyc, so a group may be only a fragment of its pathway.

1. Tetrahydrodipicolinate acetyltransferase, EC 2.3.1.-, 2.3.1.89
   Acetyl-CoA + H2O + 2,3,4,5-Tetrahydrodipicolinate → Coenzyme A + N Acetyl L 2 amino 6 oxopimelate  (cytosol)
   Genes: WP_090478260.1

2. Acetyl L L diaminopimelate aminotransferase
   L-Glutamate + N Acetyl L 2 amino 6 oxopimelate → 2-Oxoglutarate + N6 Acetyl LL 2 6 diaminopimelate  (cytosol)

3. N6 acetyl LL 2 6 diaminoheptanedioate amidohydrolase
   H2O + N6 Acetyl LL 2 6 diaminopimelate ⇌ LL-2,6-Diaminoheptanedioate + Acetate  (cytosol)
   Genes: WP_090479961.1

4. Dihydroxy acid dehydratase  2 3 dihydroxy 3 methylpentanoate
   (R)-2,3-Dihydroxy-3-methylpentanoate → H2O + R 2 Oxo 3 methylpentanoate  (cytosol)

5. Isoleucine dehydrogenase, EC 1.4.1.20, 1.4.1.9
   H2O + L-Isoleucine + Nicotinamide adenine dinucleotide ⇌ H+ + Nicotinamide adenine dinucleotide - reduced + Ammonium + R 2 Oxo 3 methylpentanoate  (cytosol)
   Genes: WP_090481419.1

6. Imidazoleglycerol phosphate dehydratase, EC 4.2.1.19
   D-erythro-1-(Imidazol-4-yl)glycerol 3-phosphate + H+ → H2O + 3-(Imidazol-4-yl)-2-oxopropyl phosphate  (cytosol)
   Genes: WP_090477685.1

7. Histidinol phosphate transaminase, EC 2.6.1.9
   L-Glutamate + 3-(Imidazol-4-yl)-2-oxopropyl phosphate → 2-Oxoglutarate + H+ + L-Histidinol phosphate  (cytosol)
   Genes: WP_090476792.1 or WP_090477688.1

8. Ornithine carbamoyltransferase, EC 2.1.3.3
   Carbamoyl phosphate + L Ornithine ⇌ L-Citrulline + H+ + Phosphate  (cytosol)
   Genes: WP_090477297.1

9. Phosphoribosyl AMP cyclohydrolase, EC 3.5.4.19
   H+ + H2O + 1-(5-Phosphoribosyl)-AMP → 1-(5-Phosphoribosyl)-5-[(5-phosphoribosylamino)methylideneamino]imidazole-4-carboxamide  (cytosol)
   Genes: WP_090483030.1

10. O succinylhomoserine lyase  methanethiol, EC 4.2.99.9
   O-Succinyl-L-homoserine + Methanethiol → H+ + L-Methionine + Succinate  (cytosol)

11. L methionine S oxide reductase  H2O2
   Hydrogen peroxide + L-Methionine → H2O + L Methionine S oxide  (cytosol)
   Genes: WP_090476916.1

12. L methionine S oxide reductase  trdrd, EC 1.8.4.13, 1.8.4.14
   Reduced thioredoxin + L Methionine S oxide → H2O + L-Methionine + Oxidized thioredoxin  (cytosol)
   Genes: WP_090476916.1